Pyruvate metabolism in Palaeococcus pacificus DY20341
Subsystem of KBase model GCF_000725425.1, a genome-scale metabolic model of Palaeococcus pacificus DY20341. It holds 5 reactions and 5 genes.
The model file names no subsystems; reactions are grouped by the subsystem or pathway that their identifiers have in BiGG, VMH, KEGG or MetaCyc, so a group may be only a fragment of its pathway.

reaction | equation | compartment | EC | gene rule | PMID
phosphate:oxaloacetate carboxy-lyase (adding phosphate;phosphoenolpyruvate-forming) | Phosphate + Oxaloacetate + H+ ⇌ H2O + CO2 + Phosphoenolpyruvate | cytosol | 4.1.1.31 | ppcA [PAP_RS00840] | -
Acetyl phosphate phosphohydrolase | H2O + Acetylphosphate → Phosphate + Acetate + H+ | cytosol | 3.6.1.7 | PAP_RS01585 | -
(S)-Malate:NADP+ oxidoreductase(oxaloacetate-decarboxylating) | NADP + L-Malate → NADPH + CO2 + Pyruvate | cytosol | 1.1.1.40 | PAP_RS09185 | -
ATP:pyruvate,water phosphotransferase | H2O + ATP + Pyruvate → Phosphate + AMP + Phosphoenolpyruvate + 3 H+ | cytosol | 2.7.9.2 | ppsA [PAP_RS01335] | -
(R)-S-Lactoylglutathione hydrolase | H2O + (R)-S-Lactoylglutathione → GSH + H+ + D-Lactate | cytosol | 3.1.2.6 | PAP_RS02980 | -

Genes: ppsA, ppcA, PAP_RS01585, PAP_RS09185, PAP_RS02980